CTP biosynthesis via de novo pathway in Pseudoalteromonas tunicata D2

Class: Pyrimidine metabolism. Proteins placed by automatic annotation (unreviewed entries).

Sub-pathway: UDP from UMP (UMPK route)
Step 1 of 1: UMP kinase (EC 2.7.4.22). Genes: pyrH (PTD2_11334, A4C601)
  UMP + ATP = UDP + ADP [RHEA:24400]

Sub-pathway: CTP from UDP
Step 2 of 2: CTP synthase (glutamine hydrolyzing) (EC 6.3.4.2). Genes: pyrG (PTD2_12334, A4C6K1)
  UTP + L-glutamine + ATP + H2O = CTP + L-glutamate + ADP + phosphate + 2 H(+) [RHEA:26426]
  UTP + NH4(+) + ATP = CTP + ADP + phosphate + 2 H(+) [RHEA:16597]
  L-glutamine + H2O = L-glutamate + NH4(+) [RHEA:15889]
